# Lysine degradation - Parasphingorhabdus halotolerans
KEGG pathway phao00310
Organism: Parasphingorhabdus halotolerans (Prokaryotes > Bacteria > Alphaproteobacteria > Parasphingorhabdus)
The steps and any description are KEGG's general ones. This genome's genes are matched to them by orthology.
Class: Metabolism > Amino acid metabolism

Reactions:
Crotonoyl-CoA => (S)-3-Hydroxybutanoyl-CoA. (S)-3-Hydroxybutanoyl-CoA <=> Crotonoyl-CoA + H2O (R03026, EC 4.2.1.17). Catalysed by enoyl-CoA hydratase: HF685_06630; 3-hydroxyacyl-CoA dehydrogenase / enoyl-CoA hydratase / 3-hydroxybutyryl-CoA epimerase: HF685_10685.
(S)-3-Hydroxybutanoyl-CoA <=> Acetoacetyl-CoA. (S)-3-Hydroxybutanoyl-CoA + NAD+ <=> Acetoacetyl-CoA + NADH + H+ (R01975, EC 1.1.1.35). Catalysed by 3-hydroxyacyl-CoA dehydrogenase / enoyl-CoA hydratase / 3-hydroxybutyryl-CoA epimerase: HF685_10685.
Acetoacetyl-CoA => Acetyl-CoA. 2 Acetyl-CoA <=> CoA + Acetoacetyl-CoA (R00238, EC 2.3.1.9). Catalysed by acetyl-CoA C-acetyltransferase: HF685_03915, HF685_05580, HF685_09165, HF685_10690, HF685_12205, HF685_12240, HF685_14015.
[Dihydrolipoyllysine-residue succinyltransferase] S-glutaryldihydrolipoyllysine => Glutaryl-CoA. Glutaryl-CoA + Enzyme N6-(dihydrolipoyl)lysine <=> CoA + [Dihydrolipoyllysine-residue succinyltransferase] S-glutaryldihydrolipoyllysine (R02571, EC 2.3.1.61). Catalysed by 2-oxoglutarate dehydrogenase E2 component (dihydrolipoamide succinyltransferase): odhB (HF685_09985).
Enzyme N6-(dihydrolipoyl)lysine => Enzyme N6-(lipoyl)lysine. Enzyme N6-(dihydrolipoyl)lysine + NAD+ <=> Enzyme N6-(lipoyl)lysine + NADH + H+ (R07618, EC 1.8.1.4). Catalysed by dihydrolipoyl dehydrogenase: lpdA (HF685_02265).
D-Lysine <=> 6-Amino-2-oxohexanoate. D-Lysine + 2-Oxo acid <=> 6-Amino-2-oxohexanoate + D-Amino acid (R02851, EC 2.6.1.21). Catalysed by D-alanine transaminase: HF685_15685.
4-Trimethylammoniobutanal => 4-Trimethylammoniobutanoate. 4-Trimethylammoniobutanal + NAD+ + H2O <=> 4-Trimethylammoniobutanoate + NADH + H+ (R03283, EC 1.2.1.3). Catalysed by aldehyde dehydrogenase (NAD+): HF685_05265, HF685_15215.
